Geraniol degradation in Acinetobacter dispersus
Subsystem of 70348.3 (emmamglass/ProbioticsAndWomensHealth), a genome-scale metabolic model of Acinetobacter dispersus. It holds 10 reactions and 18 genes.
The model file names no subsystems; reactions are grouped by the subsystem or pathway that their identifiers have in BiGG, VMH, KEGG or MetaCyc, so a group may be only a fragment of its pathway.
Gene identifiers with a prefix, such as ads:FPL17_17125, appear to be sequence matches in KEGG and can belong to other species.

reaction | equation | compartment | EC | gene rule | PMID
geranoyl-CoA:carbon-dioxide ligase (ADP-forming) | H2CO3 + Geranoyl-CoA + ATP -> Isohexenyl-glutaconyl-CoA + ADP + Phosphate + H+ | cytosol | 6.4.1.5 | ads:FPL17_17125 or ads:FPL17_17110 | -
3-(4-Methylpent-3-en-1-yl)-pent-2-enedioyl-CoA hydro-lyase | 3-Hydroxy-3-(4-methylpent-3-en-1-yl)glutaryl-CoA <-> Isohexenyl-glutaconyl-CoA + H2O | cytosol | 4.2.1.57 | ads:FPL17_17120 | -
3-hydroxy-5-methylhex-4-enoyl-CoA hydro-lyase | (2E)-5-Methylhexa-2,4-dienoyl-CoA + H2O <-> 3-Hydroxy-5-methylhex-4-enoyl-CoA | cytosol | 4.2.1.-, 4.2.1.17 | ads:FPL17_09735 or lcj:NCTC11976_01695 or ads:FPL17_12680 or ads:FPL17_13720 or ads:FPL17_05960 or aug:URS_0486 or pspg:AK823_06965 | -
3-hydroxy-5-methylhex-4-enoyl-CoA:NAD+ oxidoreductase | NAD + 3-Hydroxy-5-methylhex-4-enoyl-CoA <-> 5-Methyl-3-oxo-4-hexenoyl-CoA + NADH + H+ | cytosol | 1.1.1.35 | ads:FPL17_12680 or aug:URS_0486 | -
3-methylcrotonyl-CoA:acetyl-CoA C-acyltransferase | 5-Methyl-3-oxo-4-hexenoyl-CoA + CoA <-> Acetyl-CoA + Dimethylacryloyl-CoA | cytosol | 2.3.1.-, 2.3.1.16 | ads:FPL17_12685 or ads:FPL17_02730 or ads:FPL17_05945 or ads:FPL17_09070 | -
7-methyl-3-oxo-6-octenoyl-CoA:acetyl-CoA C-acyltransferase | 7-Methyl-3-oxo-6-octenoyl-CoA + CoA <-> 5-Methylhex-4-enoyl-CoA + Acetyl-CoA | cytosol | 2.3.1.-, 2.3.1.16 | ads:FPL17_12685 or ads:FPL17_02730 or ads:FPL17_05945 or ads:FPL17_09070 | -
rxn07876 | (R)-(+)-Citronellal + H2O + NAD <-> Citronellate + NADH + 2 H+ | cytosol | 1.2.1.- | ads:FPL17_02910 or ads:FPL17_17105 | -
rxn07885 | (S)-(-)-Citronellal + H2O + NAD <-> NADH + 2 H+ + Citronellate | cytosol | 1.2.1.- | ads:FPL17_02910 or ads:FPL17_17105 | -
citronellyl-CoA ligase | ATP + CoA + Citronellate -> Citronellyl-CoA + PPi + AMP + H+ | cytosol | 6.2.1.- | ads:FPL17_12195 | -
3-Hydroxy-3-(4-Methylpent-3-En-1-Yl)Glutaryl-Coa Acetate-Lyase (7-Methyl-3-Oxooct-6-Enoyl-Coa-Forming) | 3-Hydroxy-3-(4-methylpent-3-en-1-yl)glutaryl-CoA <-> 7-Methyl-3-oxo-6-octenoyl-CoA + Acetate | cytosol | 4.1.3.26, 4.1.3.4 | ads:FPL17_02410 | -